MapMan bin: Protein translocation > chloroplast > thylakoid membrane Tat translocation system > component Tha4
Species: Beta vulgaris
Database: MapMan bin assignment (PLAZA 5.0)
Identifier: 23.1.6.2
Parent bin: Protein translocation > chloroplast > thylakoid membrane Tat translocation system

Genes assigned to this bin (1):
- EL10Ac4g09141
